Carbohydrate-active enzymes of one genome, by CAZy family (locus or protein name [GenBank protein]).
Glycoside Hydrolases (GH) in 22 proteins; GlycosylTransferases (GT) in 48 proteins; Polysaccharide Lyases (PL) in 2 proteins; Carbohydrate Esterases (CE) in 3 proteins; Carbohydrate-Binding Modules (CBM) in 7 proteins

GH3
  APT56_21180 [ALX85503.1]
GH13
  APT56_13680 [ALX84149.1]
  APT56_13655 [ALX84144.1]
GH13+GH13
  APT56_13685 [ALX84150.1]
GH23
  APT56_03135 [ALX82248.1]
  APT56_27035 [ALX86543.1]
  APT56_22645 [ALX85762.1]
GH23+CBM50+CBM50
  APT56_03880 [ALX82384.1]
GH31
  APT56_04475 [ALX82488.1]
GH73
  APT56_12020 (FlgJ) [ALX83849.1]
GH77
  APT56_13660 [ALX84145.1]
GH102
  APT56_02055 [ALX82045.1]
GH103
  APT56_07625 [ALX83047.1]
  APT56_18755 [ALX85065.1]
  APT56_07435 [ALX86814.1]
GHnc
  APT56_21745 [ALX85597.1]
  APT56_26695 [ALX86483.1]
  APT56_12430 [ALX83930.1]
GT2
  APT56_19955 [ALX85286.1]
  APT56_03945 [ALX82396.1]
  APT56_19320 [ALX85168.1]
  APT56_05060 [ALX82592.1]
  APT56_01600 [ALX81962.1]
  APT56_01965 [ALX82030.1]
  APT56_09080 [ALX83312.1]
  APT56_10610 [ALX83595.1]
  APT56_27390 [ALX86612.1]
  APT56_19970 [ALX85289.1]
  APT56_10510 [ALX83576.1]
  APT56_27345 [ALX86603.1]
GT2+GT4
  APT56_27355 [ALX86605.1]
GT4
  APT56_09605 [ALX83406.1]
  APT56_24650 [ALX86108.1]
  APT56_20945 [ALX85459.1]
  APT56_27375 [ALX86609.1]
  APT56_27085 [ALX86552.1]
  APT56_24660 [ALX86110.1]
  APT56_01475 [ALX81939.1]
  APT56_09085 [ALX83313.1]
  APT56_26955 [ALX87126.1]
  APT56_14695 [ALX84326.1]
  APT56_09095 [ALX83315.1]
  APT56_24640 [ALX86106.1]
  APT56_19965 [ALX85288.1]
  APT56_19980 [ALX85291.1]
  APT56_24645 [ALX86107.1]
  APT56_09070 [ALX83310.1]
GT5
  APT56_13690 [ALX84151.1]
GT9
  APT56_27330 [ALX86601.1]
  APT56_09110 [ALX83317.1]
GT19
  APT56_12305 [ALX83905.1]
GT28
  APT56_04340 [ALX82462.1]
GT30
  APT56_27325 [ALX86600.1]
GT51
  APT56_03230 [ALX82267.1]
  APT56_27585 [ALX86649.1]
  APT56_18190 [ALX86977.1]
  APT56_10490 [ALX83573.1]
GT73
  APT56_09235 [ALX83335.1]
GT104
  APT56_19715 [ALX85242.1]
GT119
  APT56_04335 [ALX82461.1]
  APT56_26760 [ALX86496.1]
GT121
  APT56_05665 [ALX82699.1]
GTnc
  APT56_05660 [ALX82698.1]
GTnc+GT2
  APT56_27350 [ALX86604.1]
PL1
  APT56_14665 [ALX86926.1]
PL5
  APT56_25095 [ALX87104.1]
CE4
  APT56_07225 [ALX82979.1]
CE4+GH153
  APT56_10515 (PgaB) [ALX83577.1]
CE11
  APT56_04370 [ALX82468.1]
CBM48+GH13
  APT56_13665 [ALX84146.1]
  APT56_13670 [ALX84147.1]
  APT56_13675 [ALX84148.1]
CBM50
  APT56_23275 [ALX87068.1]
  APT56_25235 [ALX86214.1]
  APT56_15165 [ALX84412.1]

This is Achromobacter denitrificans USDA-ARS-USMARC-56712.